# Protein homeostasis > ubiquitin-proteasome system > N-degron pathways > Pro/N-degron pathway > GID ubiquitination complex > ubiquitin ligase component GID2

Organism: Eragrostis curvula
Source: MapMan bin assignment (PLAZA 5.0)

Genes assigned to this bin (2):
- EJB05_08145
- EJB05_07142

Identifier: 19.2.1.3.1.2
Parent bin: Protein homeostasis > ubiquitin-proteasome system > N-degron pathways > Pro/N-degron pathway > GID ubiquitination complex
